Biotin metabolism - Vreelandella sulfidaeris
KEGG pathway hsr00780
Organism: Vreelandella sulfidaeris (Prokaryotes > Bacteria > other Gammaproteobacteria > Vreelandella)
Genes are placed on KEGG's reference pathway by orthology. The organism may not use every step.
Class: Metabolism > Metabolism of cofactors and vitamins

[Pimeloyl-ACP biosynthesis, BioC-BioH pathway, malonyl-ACP => pimeloyl-ACP (module M00572, partly present)]
1. Malonyl-[acyl-carrier protein] => Malonyl-[acp] methyl ester. S-Adenosyl-L-methionine + Malonyl-[acyl-carrier protein] <=> S-Adenosyl-L-homocysteine + Malonyl-[acp] methyl ester (R09543, EC 2.1.1.197). Catalysed by malonyl-CoA O-methyltransferase: bioC (HSBAA_08640).
2. Malonyl-[acp] methyl ester => 3-Ketoglutaryl-[acp] methyl ester. Malonyl-[acp] methyl ester + Malonyl-[acyl-carrier protein] <=> 3-Ketoglutaryl-[acp] methyl ester + CO2 + Acyl-carrier protein (R10115, EC 2.3.1.179, 2.3.1.41). Catalysed by 3-oxoacyl-[acyl-carrier-protein] synthase I: fabB (HSBAA_02440); 3-oxoacyl-[acyl-carrier-protein] synthase II: fabF (HSBAA_25390).
3. 3-Ketoglutaryl-[acp] methyl ester => 3-Hydroxyglutaryl-[acp] methyl ester. 3-Ketoglutaryl-[acp] methyl ester + NADPH + H+ <=> 3-Hydroxyglutaryl-[acp] methyl ester + NADP+ (R10116, EC 1.1.1.100). Catalysed by 3-oxoacyl-[acyl-carrier protein] reductase: HSBAA_27930, HSBAA_57410, HSBAA_25370, HSBAA_65490.
4. 3-Hydroxyglutaryl-[acp] methyl ester => Enoylglutaryl-[acp] methyl ester. 3-Hydroxyglutaryl-[acp] methyl ester <=> Enoylglutaryl-[acp] methyl ester + H2O (R10117, EC 4.2.1.59). Catalysed by 3-hydroxyacyl-[acyl-carrier-protein] dehydratase: fabZ (HSBAA_07490).
5. Enoylglutaryl-[acp] methyl ester => Glutaryl-[acp] methyl ester. Reaction R10118. No gene is listed for this step.
6. Glutaryl-[acp] methyl ester => 3-Ketopimeloyl-[acp] methyl ester. Glutaryl-[acp] methyl ester + Malonyl-[acyl-carrier protein] <=> 3-Ketopimeloyl-[acp] methyl ester + CO2 + Acyl-carrier protein (R10119, EC 2.3.1.179, 2.3.1.41). Catalysed by 3-oxoacyl-[acyl-carrier-protein] synthase I: fabB; 3-oxoacyl-[acyl-carrier-protein] synthase II: fabF.
7. 3-Ketopimeloyl-[acp] methyl ester => 3-Hydroxypimeloyl-[acp] methyl ester. 3-Ketopimeloyl-[acp] methyl ester + NADPH + H+ <=> 3-Hydroxypimeloyl-[acp] methyl ester + NADP+ (R10120, EC 1.1.1.100). Catalysed by 3-oxoacyl-[acyl-carrier protein] reductase: HSBAA_27930, HSBAA_57410, HSBAA_25370, HSBAA_65490.
8. 3-Hydroxypimeloyl-[acp] methyl ester => Enoylpimeloyl-[acp] methyl ester. 3-Hydroxypimeloyl-[acp] methyl ester <=> Enoylpimeloyl-[acp] methyl ester + H2O (R10121, EC 4.2.1.59). Catalysed by 3-hydroxyacyl-[acyl-carrier-protein] dehydratase: fabZ.
9. Enoylpimeloyl-[acp] methyl ester => Pimeloyl-[acyl-carrier protein] methyl ester. Reaction R10122. No gene is listed for this step.
10. Pimeloyl-[acyl-carrier protein] methyl ester => Pimeloyl-[acyl-carrier protein]. Pimeloyl-[acyl-carrier protein] methyl ester + H2O <=> Pimeloyl-[acyl-carrier protein] + Methanol (R09725, EC 3.1.1.85). Catalysed by pimeloyl-[acyl-carrier protein] methyl ester esterase: HSBAA_08660.

[Biotin biosynthesis, pimeloyl-ACP/CoA => biotin (module M00123, partly present)]
1. Pimeloyl-[acyl-carrier protein] => 8-Amino-7-oxononanoate. Pimeloyl-[acyl-carrier protein] + L-Alanine <=> 8-Amino-7-oxononanoate + Acyl-carrier protein + CO2 (R10124, EC 2.3.1.47). Catalysed by 8-amino-7-oxononanoate synthase: HSBAA_08670.
2. New starting compound: Pimeloyl-CoA => 8-Amino-7-oxononanoate. Pimeloyl-CoA + L-Alanine <=> 8-Amino-7-oxononanoate + CoA + CO2 (R03210, EC 2.3.1.47). Catalysed by 8-amino-7-oxononanoate synthase: HSBAA_08670.
3. 8-Amino-7-oxononanoate => 7,8-Diaminononanoate. Reaction R03231. No gene is listed for this step.
4. 7,8-Diaminononanoate => Dethiobiotin. ATP + 7,8-Diaminononanoate + CO2 <=> ADP + Orthophosphate + Dethiobiotin (R03182, EC 6.3.3.3). Catalysed by dethiobiotin synthetase: bioD (HSBAA_08630).
5. Dethiobiotin => Biotin. Dethiobiotin + Sulfur donor + 2 S-Adenosyl-L-methionine + 2 e- + 2 H+ <=> Biotin + 2 L-Methionine + 2 5'-Deoxyadenosine (R01078, EC 2.8.1.6). Catalysed by biotin synthase: bioB (HSBAA_08680).

[Further reactions]
* 8-Amino-7-(carboxyamino)nonanoate => Dethiobiotin. 8-Amino-7-(carboxyamino)nonanoate + ATP <=> Dethiobiotin + ADP + Orthophosphate (R12934, EC 6.3.3.3). Catalysed by dethiobiotin synthetase: bioD.
* Biotin => Biotinyl-5'-AMP. ATP + Biotin <=> Diphosphate + Biotinyl-5'-AMP (R01074, EC 6.3.4.15). Catalysed by BirA family transcriptional regulator, biotin operon repressor / biotin---[acetyl-CoA-carboxylase] ligase: birA (HSBAA_02860).
* Biotinyl-5'-AMP => Holo-[carboxylase]. Biotinyl-5'-AMP + Apo-[carboxylase] <=> AMP + Holo-[carboxylase] (R05145, EC 6.3.4.15). Catalysed by BirA family transcriptional regulator, biotin operon repressor / biotin---[acetyl-CoA-carboxylase] ligase: birA.
